# Bdellovibrio reynosensis LBG001

Carbohydrate-active enzymes of this genome, by CAZy family (locus or protein name [GenBank protein]).
Taxonomy ID: 2835041
Lineage: cellular organisms; Bacteria; Pseudomonadati; Bdellovibrionota; Bdellovibrionia; Bdellovibrionales; Pseudobdellovibrionaceae; Bdellovibrio
Glycoside Hydrolases (GH) in 23 proteins; GlycosylTransferases (GT) in 32 proteins; Carbohydrate Esterases (CE) in 2 proteins; Carbohydrate-Binding Modules (CBM) in 3 proteins

GH1 (1): MNR06_16595 [UOF01315.1]
GH2 (1): MNR06_16605 [UOF01317.1]
GH3 (2): MNR06_11975 [UOF00416.1]; MNR06_12585 (NagZ) [UOF00536.1]
GH5 (2): MNR06_10390 [UOF00110.1]; MNR06_02555 [UOF01833.1]
GH13 (2): MNR06_13245 [UOF00663.1]; MNR06_16325 [UOF01262.1]
GH23 (8): MNR06_00625 [UOF01456.1]; MNR06_08585 [UOE99751.1]; MNR06_07200 [UOF02735.1]; MNR06_06570 [UOF02612.1]; MNR06_15025 [UOF02976.1]; MNR06_01675 [UOF01661.1]; MNR06_09465 [UOE99925.1]; MNR06_14175 (MltF) [UOF00844.1]
GH23+CBM50+CBM50+CBM50 (1): MNR06_07195 [UOF02734.1]
GH44 (2): MNR06_02560 [UOF01834.1]; MNR06_02570 [UOF01836.1]
GH171 (1): MNR06_14055 [UOF00820.1]
GT2 (8): MNR06_04640 [UOF02235.1]; MNR06_02270 [UOF01778.1]; MNR06_04485 [UOF02205.1]; MNR06_10070 [UOF00046.1]; MNR06_02620 [UOF01846.1]; MNR06_05825 [UOF02467.1]; MNR06_06790 [UOF02655.1]; MNR06_05225 [UOF02351.1]
GT4 (4): MNR06_16600 (fragment) [UOF01316.1]; MNR06_08775 [UOE99788.1]; MNR06_02600 [UOF01842.1]; MNR06_03970 [UOF02110.1]
GT9 (4): MNR06_09145 [UOE99861.1]; MNR06_09140 [UOE99860.1]; MNR06_01930 [UOF01712.1]; MNR06_05500 [UOF02404.1]
GT17 (1): MNR06_04780 [UOF02263.1]
GT19 (1): MNR06_05530 (LpxB) [UOF02410.1]
GT28 (1): MNR06_15165 (MurG) [UOF01039.1]
GT30 (1): MNR06_01925 [UOF01711.1]
GT51 (5): MNR06_10490 (PbpC) [UOF00129.1]; MNR06_12640 [UOF00546.1]; MNR06_11240 (MtgA) [UOF00275.1]; MNR06_14510 [UOF00911.1]; MNR06_16525 (MtgA) [UOF01301.1]
GT84+GH189+GH94 (1): MNR06_01085 [UOF01547.1]
GT119 (2): MNR06_01680 (RodA) [UOF01662.1]; MNR06_15160 (FtsW) [UOF01038.1]
GT121 (3): MNR06_04770 [UOF02261.1]; MNR06_04765 [UOF02260.1]; MNR06_02615 [UOF01845.1]
GTnc (1): MNR06_04735 (PseG) (fragment) [UOF02254.1]
CE4 (1): MNR06_14840 [UOF00976.1]
CE11 (1): MNR06_01595 (LpxC) [UOF01645.1]
CBM48+GH13 (1): MNR06_13265 [UOF00667.1]
CBM50 (1): MNR06_01635 [UOF01653.1]